# Acarbose and validamycin biosynthesis - Pseudomonas rhodesiae
KEGG pathway prx00525
Organism: Pseudomonas rhodesiae (Prokaryotes > Bacteria > other Gammaproteobacteria > Pseudomonas)
Derived from the reference map by orthology, which does not show that the pathway is active here.
Class: Metabolism > Biosynthesis of other secondary metabolites

Reactions:
  D-Glucose 1-phosphate => dTDP-glucose. dTTP + D-Glucose 1-phosphate <=> Diphosphate + dTDP-glucose (R02328, EC 2.7.7.24). Catalysed by glucose-1-phosphate thymidylyltransferase: rfbA (HRH33_02320).
  dTDP-glucose => dTDP-4-oxo-6-deoxy-D-glucose. dTDP-glucose <=> dTDP-4-oxo-6-deoxy-D-glucose + H2O (R06513, EC 4.2.1.46). Catalysed by dTDP-glucose 4,6-dehydratase: rfbB (HRH33_02325).
